A KEGG organism pathway
Organism: Cryptomeria japonica (Japanese cedar) (Eukaryotes > Plants > other Seed plants > Cypress family)
Derived from the reference map by orthology, which does not show that the pathway is active here.

Reaction sequence 1
1) L-Glutamate => N-Acetyl-L-glutamate. Acetyl-CoA + L-Glutamate <=> CoA + N-Acetyl-L-glutamate (R00259, EC 2.3.1.1). Catalysed by amino-acid N-acetyltransferase: 131066246.
2) N-Acetyl-L-glutamate => N-Acetyl-L-glutamate 5-phosphate. ATP + N-Acetyl-L-glutamate <=> ADP + N-Acetyl-L-glutamate 5-phosphate (R02649, EC 2.7.2.8). Catalysed by acetylglutamate kinase: 131042054.
3) N-Acetyl-L-glutamate 5-phosphate => N-Acetyl-L-glutamate 5-semialdehyde. N-Acetyl-L-glutamate 5-semialdehyde + Orthophosphate + NADP+ <=> N-Acetyl-L-glutamate 5-phosphate + NADPH + H+ (R03443, EC 1.2.1.38). Catalysed by N-acetyl-gamma-glutamyl-phosphate reductase: 131031137.
4) N-Acetyl-L-glutamate 5-semialdehyde => N-Acetylornithine. N-Acetylornithine + 2-Oxoglutarate <=> N-Acetyl-L-glutamate 5-semialdehyde + L-Glutamate (R02283, EC 2.6.1.11). Catalysed by acetylornithine aminotransferase: 131068685.
5) N-Acetylornithine => L-Ornithine. N-Acetylornithine + H2O <=> Acetate + L-Ornithine (R00669, EC 3.5.1.14, 3.5.1.16). Catalysed by acetylornithine deacetylase: 131036093; aminoacylase: 131032183.

Reaction sequence 2 (genes listed for only part of it)
1) Ammonia => L-Glutamine. ATP + L-Glutamate + Ammonia <=> ADP + Orthophosphate + L-Glutamine (R00253, EC 6.3.1.2). Catalysed by glutamine synthetase: 131059860, 131059861.
2) L-Glutamine => Carbamoyl phosphate. 2 ATP + L-Glutamine + HCO3- + H2O <=> 2 ADP + Orthophosphate + L-Glutamate + Carbamoyl phosphate (R00575, EC 6.3.5.5). Catalysed by carbamoyl-phosphate synthase large subunit: 131074402; carbamoyl-phosphate synthase small subunit: 131044149.
3) Carbamoyl phosphate => L-Citrulline. Carbamoyl phosphate + L-Ornithine <=> Orthophosphate + L-Citrulline (R01398, EC 2.1.3.3). Catalysed by ornithine carbamoyltransferase: 131075929.
4) L-Citrulline => N-(L-Arginino)succinate. Reaction R01954. No gene is listed for this step.
5) N-(L-Arginino)succinate => L-Arginine. N-(L-Arginino)succinate <=> Fumarate + L-Arginine (R01086, EC 4.3.2.1). Catalysed by argininosuccinate lyase: 131038368.
6) L-Arginine => CO2 + Ammonia. Reaction R13308. No gene is listed for this step.

Further reactions
* N-Acetyl-L-citrulline => L-Citrulline. N-Acetyl-L-citrulline + H2O <=> Acetate + L-Citrulline (R09107, EC 3.5.1.16). Catalysed by acetylornithine deacetylase: 131036093.
* L-Arginine => L-Ornithine + Urea. L-Arginine + H2O <=> L-Ornithine + Urea (R00551, EC 3.5.3.1). Catalysed by arginase: 131038219.
* L-Glutamate <=> Ammonia. L-Glutamate + NAD+ + H2O <=> 2-Oxoglutarate + Ammonia + NADH + H+ (R00243, EC 1.4.1.3). Catalysed by glutamate dehydrogenase (NAD(P)+): 131075674.
* L-Glutamate <=> Ammonia. L-Glutamate + NADP+ + H2O <=> 2-Oxoglutarate + Ammonia + NADPH + H+ (R00248, EC 1.4.1.3, 1.4.1.4). Catalysed by glutamate dehydrogenase (NAD(P)+): 131075674; glutamate dehydrogenase (NADP+): 131077564.
* L-Glutamine => Ammonia. L-Glutamine + H2O <=> L-Glutamate + Ammonia (R00256, EC 6.3.5.5). Catalysed by carbamoyl-phosphate synthase large subunit: 131074402; carbamoyl-phosphate synthase small subunit: 131044149.
* Urea => Ammonia + HCO3-. Urea + 2 H2O <=> HCO3- + 2 Ammonia (R13420, EC 3.5.1.5). Catalysed by urease: 131061660.
* 2-Oxoglutarate => L-Glutamate. L-Alanine + 2-Oxoglutarate <=> Pyruvate + L-Glutamate (R00258, EC 2.6.1.2). Catalysed by alanine transaminase: 131056064.
* 2-Oxoglutarate => L-Glutamate. L-Aspartate + 2-Oxoglutarate <=> Oxaloacetate + L-Glutamate (R00355, EC 2.6.1.1). Catalysed by aspartate aminotransferase, chloroplastic: 131043908; aspartate aminotransferase, cytoplasmic: 131079683; aspartate aminotransferase, mitochondrial: 131047955.

The pathway described above: Arginine biosynthesis - Cryptomeria japonica (Japanese cedar)
KEGG pathway cjf00220
Class: Metabolism > Amino acid metabolism

Modules complete in this genome
* Ornithine biosynthesis, glutamate => ornithine (M00028)
